L-proline biosynthesis in Enterococcus ratti

Class: Amino-acid biosynthesis. Proteins placed by automatic annotation (unreviewed entries).

Sub-pathway: L-glutamate 5-semialdehyde from L-glutamate
Step 1 of 2: glutamate 5-kinase (EC 2.7.2.11). Genes: proB (RV14_GL000951, A0A1L8WRQ7)
  L-glutamate + ATP = L-glutamyl 5-phosphate + ADP [RHEA:14877]

Sub-pathway: L-proline from L-glutamate 5-semialdehyde
Step 1 of 1: pyrroline-5-carboxylate reductase (EC 1.5.1.2). Genes: proC (RV14_GL000972, A0A1L8WRU0)
  L-proline + NADP(+) = (S)-1-pyrroline-5-carboxylate + NADPH + 2 H(+) [RHEA:14109]
  L-proline + NAD(+) = (S)-1-pyrroline-5-carboxylate + NADH + 2 H(+) [RHEA:14105]
